Thiamine diphosphate biosynthesis in Actinoplanes missouriensis 431

Class: Cofactor biosynthesis. Proteins placed by automatic annotation (unreviewed entries).

Sub-pathway: 4-amino-2-methyl-5-diphosphomethylpyrimidine from 5-amino-1-(5-phospho-D-ribosyl)imidazole
Step 2 of 3: hydroxymethylpyrimidine kinase (EC 2.7.1.49); phosphooxymethylpyrimidine kinase (EC 2.7.4.7). Genes: thiD (AMIS_6430, I0GYM6)
  4-amino-5-hydroxymethyl-2-methylpyrimidine + ATP = 4-amino-2-methyl-5-(phosphooxymethyl)pyrimidine + ADP + H(+) [RHEA:23096]
  4-amino-2-methyl-5-(phosphooxymethyl)pyrimidine + ATP = 4-amino-2-methyl-5-(diphosphooxymethyl)pyrimidine + ADP [RHEA:19893]

Sub-pathway: thiamine phosphate from 4-amino-2-methyl-5-diphosphomethylpyrimidine and 4-methyl-5-(2-phosphoethyl)-thiazole
Step 1 of 1: thiamine phosphate synthase (EC 2.5.1.3). Genes: thiE (AMIS_6380, I0GYM1)
  2-[(2R,5Z)-2-carboxy-4-methylthiazol-5(2H)-ylidene]ethyl phosphate + 4-amino-2-methyl-5-(diphosphooxymethyl)pyrimidine + 2 H(+) = thiamine phosphate + CO2 + diphosphate [RHEA:47844]
  2-(2-carboxy-4-methylthiazol-5-yl)ethyl phosphate + 4-amino-2-methyl-5-(diphosphooxymethyl)pyrimidine + 2 H(+) = thiamine phosphate + CO2 + diphosphate [RHEA:47848]
  4-methyl-5-(2-phosphooxyethyl)-thiazole + 4-amino-2-methyl-5-(diphosphooxymethyl)pyrimidine + H(+) = thiamine phosphate + diphosphate [RHEA:22328]

Sub-pathway: thiamine diphosphate from thiamine phosphate
Step 1 of 1: thiamine-phosphate kinase (EC 2.7.4.16). Genes: thiL (AMIS_70800, I0HH13)
  thiamine phosphate + ATP = thiamine diphosphate + ADP [RHEA:15913]

Not placed at a step:
Member: glycine oxidase (EC 1.4.3.19). Genes: thiO (AMIS_6390, I0GYM2)
  glycine + O2 + H2O = glyoxylate + H2O2 + NH4(+) [RHEA:11532]
Member: phosphomethylpyrimidine synthase (EC 4.1.99.17). Genes: thiC (AMIS_6440, I0GYM7)
  5-amino-1-(5-phospho-beta-D-ribosyl)imidazole + S-adenosyl-L-methionine = 4-amino-2-methyl-5-(phosphooxymethyl)pyrimidine + CO + 5'-deoxyadenosine + formate + L-methionine + 3 H(+) [RHEA:24840]
Member: thiazole synthase (EC 2.8.1.10). Genes: thiG (AMIS_6410, I0GYM4)
  [ThiS sulfur-carrier protein]-C-terminal-Gly-aminoethanethioate + 2-iminoacetate + 1-deoxy-D-xylulose 5-phosphate = [ThiS sulfur-carrier protein]-C-terminal Gly-Gly + 2-[(2R,5Z)-2-carboxy-4-methylthiazol-5(2H)-ylidene]ethyl phosphate + 2 H2O + H(+) [RHEA:26297]
